One subsystem of EMBL GEMs Terriglobus saanensis SP1PR4, a genome-scale metabolic model of Terriglobus saanensis SP1PR4: 3 reactions and 1 gene.
The model file names no subsystems; reactions are grouped by the subsystem or pathway that their identifiers have in BiGG, VMH, KEGG or MetaCyc, so a group may be only a fragment of its pathway.

- H2O + Mannotetraose => D-Mannose + Mannotriose (beta-1,4) in the cytosol. Mannase, encoded by WP_013569224.1.
- H2O + Mannotriose (beta-1,4) => D-Mannose + Mannobiose (beta-1,4) in the cytosol. Mannase, encoded by WP_013569224.1.
- H2O + Mannobiose (beta-1,4) => 2 D-Mannose in the cytosol. Mannase, encoded by WP_013569224.1.

Subsystem: Mannan Metabolism